Clusters of the STRING functional association network
Organism: Segatella bryantii

Pectin lyase fold: SDZ76077.1, SDZ83037.1, SDZ83057.1, SDZ86241.1, SDZ75578.1, SDZ97274.1, SDZ98366.1, SDZ98393.1, SDZ98420.1, SEA46523.1, SEA48129.1, SEA61232.1
Pectinesterase, and Parallel beta-helix repeat: SDZ83037.1, SDZ83057.1, SDZ86241.1, SDZ75578.1, SDZ97274.1, SDZ98420.1, SEA61232.1
Mixed, incl. alpha-L-rhamnosidase, and Rhamnogalacturonan acetylesterase RhgT-like: SDZ97113.1, SDZ97434.1, SDZ97465.1, SEA17898.1, SEA43976.1
Mixed, incl. Polysaccharide degradation, and Glycosyl Hydrolase Family 88: SDZ78438.1, SDZ79726.1, SEA06850.1, SEA05389.1, SEA05414.1, SEA28133.1, SEA44899.1, SEA46864.1, SEA51729.1, SEA64039.1, SEA64065.1, SEA64089.1, SEA64110.1, SEA64131.1, SEA64153.1, SEA64620.1
Mixed, incl. Glycosyl hydrolase family 10, and RagB/SusD domain: SEA64039.1, SEA64065.1, SEA64089.1, SEA64110.1, SEA64131.1, SEA64153.1
Mixed, incl. Endo-beta-1,6-galactanase-like, and Glycosyl Hydrolase Family 88: SDZ78438.1, SDZ79726.1, SEA06850.1, SEA05389.1, SEA05414.1, SEA28133.1, SEA51729.1
Cell outer membrane, and IPT/TIG domain: SDZ84146.1, SDZ85466.1, SDZ85510.1, SDZ85531.1, SDZ85549.1, SDZ86262.1, SDZ86286.1, SDZ97730.1, SDZ97761.1, SEA08753.1, SEA08785.1, SEA09281.1, SEA09325.1, SEA09351.1, SEA09379.1, SEA06136.1, SEA06164.1, SEA06193.1, SEA06223.1, SEA06247.1, SEA06276.1, SEA05326.1, SEA05356.1, SEA08012.1, SEA08041.1, SEA17680.1, SEA17701.1, SEA17724.1, SEA29718.1, SEA29759.1, SEA29789.1, SEA29818.1, SEA30032.1, SEA30054.1, SEA30581.1, SEA30607.1, SEA30635.1, SEA30663.1, SEA35405.1, SEA35426.1, SEA35474.1, SEA35503.1, SEA46654.1, SEA46676.1, SEA43094.1, SEA43125.1, SEA42587.1, SEA58774.1, SEA58790.1, SEA58890.1, SEA58912.1, SEA62791.1, SEA62811.1, SEA62832.1, SEA62901.1, SEA62924.1, SEA65169.1, SEA65021.1
Cell outer membrane, and IPT domain: SDZ84146.1, SDZ85466.1, SDZ85510.1, SDZ85531.1, SDZ85549.1, SDZ86262.1, SDZ86286.1, SDZ97730.1, SDZ97761.1, SEA08753.1, SEA08785.1, SEA06136.1, SEA06164.1, SEA06193.1, SEA06223.1, SEA06247.1, SEA06276.1, SEA05326.1, SEA05356.1, SEA08012.1, SEA08041.1, SEA17680.1, SEA17701.1, SEA17724.1, SEA29718.1, SEA29759.1, SEA29789.1, SEA29818.1, SEA30032.1, SEA30054.1, SEA30581.1, SEA30607.1, SEA30635.1, SEA30663.1, SEA35405.1, SEA35426.1, SEA35474.1, SEA35503.1, SEA46654.1, SEA46676.1, SEA43094.1, SEA43125.1, SEA42587.1, SEA58774.1, SEA58790.1, SEA58890.1, SEA58912.1, SEA62791.1, SEA62811.1, SEA62832.1, SEA62901.1, SEA62924.1
TonB-dependent outer membrane protein SusC/RagA, conserved site, and SusD family: SDZ84146.1, SDZ85466.1, SDZ85510.1, SDZ85531.1, SDZ85549.1, SDZ86262.1, SDZ86286.1, SDZ97730.1, SDZ97761.1, SEA08753.1, SEA08785.1, SEA05326.1, SEA05356.1, SEA08012.1, SEA08041.1, SEA17680.1, SEA17701.1, SEA17724.1, SEA29718.1, SEA29759.1, SEA29789.1, SEA29818.1, SEA30032.1, SEA30054.1, SEA30581.1, SEA30607.1, SEA30635.1, SEA30663.1, SEA35405.1, SEA35426.1, SEA35474.1, SEA35503.1, SEA46654.1, SEA46676.1, SEA43094.1, SEA43125.1, SEA42587.1, SEA58774.1, SEA58790.1, SEA62791.1, SEA62811.1, SEA62832.1, SEA62901.1, SEA62924.1
TonB-dependent outer membrane protein SusC/RagA, conserved site, and SusD family: SDZ84146.1, SDZ85466.1, SDZ85510.1, SDZ85531.1, SDZ85549.1, SDZ86262.1, SDZ86286.1, SDZ97730.1, SDZ97761.1, SEA08753.1, SEA08785.1, SEA05326.1, SEA05356.1, SEA08012.1, SEA08041.1, SEA30032.1, SEA30054.1, SEA30581.1, SEA30607.1, SEA30635.1, SEA30663.1, SEA35405.1, SEA35426.1, SEA46654.1, SEA46676.1, SEA58774.1, SEA58790.1, SEA62832.1, SEA62901.1, SEA62924.1
TonB-dependent outer membrane protein SusC/RagA, conserved site, and SusD family: SDZ84146.1, SDZ86262.1, SDZ86286.1, SDZ97730.1, SDZ97761.1, SEA08753.1, SEA08785.1, SEA05326.1, SEA05356.1, SEA08012.1, SEA08041.1, SEA30032.1, SEA30054.1, SEA35405.1, SEA35426.1, SEA46654.1, SEA46676.1, SEA58774.1, SEA58790.1, SEA62901.1, SEA62924.1
TonB-dependent outer membrane protein SusC/RagA, conserved site, and SusD family: SDZ84146.1, SDZ97730.1, SDZ97761.1, SEA08753.1, SEA08785.1, SEA05326.1, SEA05356.1, SEA35405.1, SEA35426.1, SEA58774.1, SEA58790.1, SEA62901.1, SEA62924.1
SusD family, and TonB dependent receptor: SDZ84146.1, SEA35405.1, SEA35426.1, SEA58774.1, SEA58790.1, SEA62901.1, SEA62924.1
TonB-dependent outer membrane protein SusC/RagA, conserved site, and RagB/SusD domain: SDZ97730.1, SDZ97761.1, SEA08753.1, SEA08785.1, SEA05326.1, SEA05356.1
Vitamin transport, and RagB/SusD domain: SDZ86262.1, SDZ86286.1, SEA08012.1, SEA08041.1, SEA30032.1, SEA30054.1, SEA46654.1, SEA46676.1
Mixed, incl. IPT domain, and Cellulase activity: SDZ85466.1, SDZ85510.1, SDZ85531.1, SDZ85549.1, SEA30581.1, SEA30607.1, SEA30635.1, SEA30663.1
Mixed, incl. Starch binding, and Outer membrane protein SusF_SusE: SEA29718.1, SEA29759.1, SEA29789.1, SEA29818.1, SEA35474.1, SEA35503.1, SEA43094.1, SEA43125.1, SEA42587.1, SEA62791.1, SEA62811.1
Outer membrane protein SusF_SusE, and Starch binding: SEA29718.1, SEA29759.1, SEA29789.1, SEA29818.1, SEA43094.1, SEA43125.1
Mixed, incl. Protein of unknown function DUF4861, and AhpC/TSA family: SEA06136.1, SEA06164.1, SEA06193.1, SEA06223.1, SEA06247.1, SEA06276.1
tRNA synthetase class II core domain (G, H, P, S and T), and DHHA1 domain: serS, aspS, thrS, alaS, hisS, valS
Mixed, incl. Transglutaminase-like superfamily, and IPT/TIG domain: SEA09281.1, SEA09325.1, SEA09351.1, SEA09379.1, SEA65169.1, SEA65021.1
Mixed, incl. Alpha-L-fucosidase, and Nucleus: SDZ99015.1, SEA26805.1, SEA47689.1, SEA47716.1, SEA42619.1, SEA63210.1, SEA63511.1, SEA63833.1
Hydrolase activity, hydrolyzing O-glycosyl compounds, and Pectate lyase activity: SDZ76526.1, SDZ76738.1, SDZ80401.1, SDZ81751.1, SDZ86334.1, SDZ97645.1, SEA08726.1, SEA11351.1, SEA11572.1, SEA11601.1, SEA06416.1, SEA07315.1, SEA07347.1, SEA07378.1, SEA07411.1, SEA07442.1, SEA17224.1, SEA29631.1, SEA29676.1, SEA30107.1, SEA30163.1, SEA30318.1, SEA30398.1, SEA30417.1, SEA30446.1, SEA30474.1, SEA30500.1, SEA30528.1, SEA30552.1, SEA30722.1, SEA30753.1, SEA27494.1, SEA35377.1, SEA44921.1, SEA46548.1, SEA44020.1, SEA50811.1, SEA59036.1, SEA64016.1, SEA63886.1, SEA63906.1, SEA63926.1, SEA63950.1, SEA63970.1, SEA64597.1
Mixed, incl. Glycosyl hydrolases family 43, and Alpha-L-arabinofuranosidase, C-terminal: SDZ76738.1, SDZ80401.1, SDZ81751.1, SDZ86334.1, SDZ97645.1, SEA08726.1, SEA11351.1, SEA11572.1, SEA11601.1, SEA06416.1, SEA07315.1, SEA07347.1, SEA07378.1, SEA07411.1, SEA07442.1, SEA17224.1, SEA29631.1, SEA29676.1, SEA30107.1, SEA30163.1, SEA27494.1, SEA35377.1, SEA44921.1, SEA46548.1, SEA44020.1, SEA50811.1, SEA59036.1, SEA64016.1, SEA63886.1, SEA63906.1, SEA63926.1, SEA63950.1, SEA63970.1, SEA64597.1
Mixed, incl. Glycosyl hydrolases family 43, and Alpha-L-arabinofuranosidase, C-terminal: SDZ76738.1, SDZ80401.1, SDZ81751.1, SDZ86334.1, SDZ97645.1, SEA08726.1, SEA11351.1, SEA11572.1, SEA11601.1, SEA06416.1, SEA17224.1, SEA29631.1, SEA29676.1, SEA30107.1, SEA30163.1, SEA27494.1, SEA35377.1, SEA44921.1, SEA46548.1, SEA44020.1, SEA50811.1, SEA59036.1, SEA64016.1, SEA63886.1, SEA63906.1, SEA63926.1, SEA63950.1, SEA63970.1, SEA64597.1
Mixed, incl. Alpha-L-arabinofuranosidase, C-terminal, and Polysaccharide degradation: SDZ80401.1, SDZ81751.1, SDZ86334.1, SDZ97645.1, SEA11351.1, SEA11572.1, SEA11601.1, SEA06416.1, SEA17224.1, SEA30107.1, SEA30163.1, SEA27494.1, SEA44921.1, SEA46548.1, SEA44020.1, SEA59036.1, SEA64016.1
Alpha-L-arabinofuranosidase, C-terminal, and Vacuole: SDZ80401.1, SDZ81751.1, SEA27494.1, SEA46548.1, SEA44020.1
Mixed, incl. Pectate lyase, and Cellulose binding, type IV: SDZ86334.1, SDZ97645.1, SEA11572.1, SEA11601.1, SEA06416.1, SEA17224.1, SEA44921.1, SEA64016.1
Beta-hexosaminidase-like, domain 2, and Glycosyl hydrolase family 10: SDZ76738.1, SEA63886.1, SEA63950.1, SEA63970.1, SEA64597.1
Mixed, incl. Glycoside hydrolase family 31, and Glycoside hydrolase 97: SEA07315.1, SEA07347.1, SEA07378.1, SEA07411.1, SEA07442.1
Mixed, incl. Glycosyl hydrolase family 26 domain, and Lactose permease-like: SDZ76526.1, SEA30318.1, SEA30398.1, SEA30417.1, SEA30446.1, SEA30474.1, SEA30500.1, SEA30528.1, SEA30552.1, SEA30722.1, SEA30753.1
Mixed, incl. Lactose permease-like, and Glycosyl hydrolase family 26: SEA30446.1, SEA30474.1, SEA30500.1, SEA30528.1, SEA30552.1
Mixed, incl. Protein transport, and Molecular transducer activity: SDZ85092.1, SDZ86840.1, SEA01554.1, SEA02412.1, SEA02443.1, SEA08814.1, SEA08844.1, SEA08871.1, SEA08904.1, SEA08932.1, SEA08965.1, SEA21196.1, SEA26391.1, SEA26417.1, SEA47331.1, SEA47356.1, SEA47398.1, SEA47421.1, SEA47444.1, SEA47468.1, SEA47491.1, SEA53511.1, SEA53533.1, SEA53561.1, SEA53584.1, SEA53618.1, SEA53640.1, asnC-2, SEA51366.1, SEA51392.1, SEA51420.1, SEA51453.1, SEA51494.1, SEA51544.1
Mixed, incl. Protein transport, and Molecular transducer activity: SDZ85092.1, SDZ86840.1, SEA01554.1, SEA02412.1, SEA02443.1, SEA21196.1, SEA26391.1, SEA26417.1, SEA47331.1, SEA47356.1, SEA47398.1, SEA47421.1, SEA47444.1, SEA47468.1, SEA47491.1, SEA53511.1, SEA53533.1, SEA53561.1, SEA53584.1, SEA53618.1, SEA53640.1, asnC-2, SEA51366.1, SEA51392.1, SEA51420.1, SEA51453.1, SEA51494.1, SEA51544.1
Mixed, incl. Protein transport, and Molecular transducer activity: SDZ85092.1, SDZ86840.1, SEA01554.1, SEA26391.1, SEA26417.1, SEA47421.1, SEA47444.1, SEA47468.1, SEA47491.1, SEA53511.1, SEA53533.1, SEA53561.1, SEA53584.1, SEA53618.1, SEA53640.1, asnC-2, SEA51366.1, SEA51392.1, SEA51420.1, SEA51453.1, SEA51494.1, SEA51544.1
Protein transport, and Molecular transducer activity: SDZ86840.1, SEA01554.1, SEA53511.1, SEA53533.1, SEA53561.1, SEA53584.1, SEA53618.1, SEA53640.1, asnC-2, SEA51366.1, SEA51392.1, SEA51420.1, SEA51453.1, SEA51494.1, SEA51544.1
Protein transport: SEA53511.1, SEA53533.1, SEA53561.1, SEA53584.1, SEA53618.1
Mixed, incl. Methylation, and Protein alkylation: SDZ79967.1, pth, prfA, hemK, ychF
Biopolymer transport protein ExbD/TolR, and MotA/TolQ/ExbB proton channel: SEA51366.1, SEA51392.1, SEA51420.1, SEA51453.1, SEA51544.1
Mixed, incl. YqgF/RNase H-like domain, and TonB, C-terminal: SDZ85092.1, SEA47421.1, SEA47444.1, SEA47468.1, SEA47491.1
